MapMan bin: Protein biosynthesis > ribosome biogenesis > rRNA biosynthesis > ITS1 rRNA removal > pre-rRNA cleavage factor (SLX9)
Species: Oryza sativa ssp. japonica
Database: MapMan bin assignment (PLAZA 5.0)
Identifier: 17.1.1.8.2
Parent bin: Protein biosynthesis > ribosome biogenesis > rRNA biosynthesis > ITS1 rRNA removal

Genes assigned to this bin (1):
- LOC4351878 (uncharacterized LOC4351878)
